Carbohydrate-active enzymes of one genome, by CAZy family (locus or protein name [GenBank protein]).
Glycoside Hydrolases (GH) in 69 proteins; GlycosylTransferases (GT) in 56 proteins; Polysaccharide Lyases (PL) in 5 proteins; Carbohydrate Esterases (CE) in 4 proteins; Carbohydrate-Binding Modules (CBM) in 7 proteins

GH1 (2): ACLIME_17775 [XMH71125.1]; ACLIME_12180 [XMH70040.1]
GH2 (4): ACLIME_09755 [XMH69580.1]; ACLIME_09225 [XMH73100.1]; ACLIME_15685 [XMH70719.1]; ACLIME_13540 [XMH70303.1]
GH3 (9): ACLIME_08885 [XMH73034.1]; ACLIME_04685 [XMH72237.1]; ACLIME_17315 [XMH71034.1]; ACLIME_04070 [XMH72120.1]; ACLIME_15055 [XMH70594.1]; ACLIME_12760 [XMH70152.1]; ACLIME_13560 [XMH70305.1]; ACLIME_13500 [XMH70295.1]; ACLIME_17925 [XMH71155.1]
GH4 (1): ACLIME_11365 [XMH69885.1]
GH5 (1): ACLIME_09210 (fragment) [XMH73097.1]
GH6 (1): ACLIME_07490 [XMH72764.1]
GH8 (1): ACLIME_00425 [XMH71437.1]
GH13 (4): ACLIME_10740 (TreY) [XMH69765.1]; ACLIME_04540 [XMH72208.1]; ACLIME_03590 [XMH72034.1]; ACLIME_10730 [XMH69763.1]
GH15 (2): ACLIME_17355 [XMH71042.1]; ACLIME_18805 [XMH71329.1]
GH20 (2): ACLIME_15035 [XMH70590.1]; ACLIME_01345 [XMH71611.1]
GH25 (2): ACLIME_18555 [XMH71279.1]; ACLIME_00120 [XMH71382.1]
GH27 (1): ACLIME_04650 [XMH72230.1]
GH29 (3): ACLIME_09240 [XMH73103.1]; ACLIME_03090 [XMH71938.1]; ACLIME_10075 [XMH69642.1]
GH30 (1): ACLIME_14530 [XMH70491.1]
GH30+CBM13 (1): ACLIME_09660 [XMH69561.1]
GH32 (4): ACLIME_09010 [XMH73058.1]; ACLIME_09040 [XMH73063.1]; ACLIME_09035 [XMH73062.1]; ACLIME_09125 [XMH73080.1]
GH35 (1): ACLIME_09635 [XMH69556.1]
GH36 (4): ACLIME_16090 [XMH70799.1]; ACLIME_14725 [XMH70529.1]; ACLIME_04660 [XMH72232.1]; ACLIME_14230 [XMH70431.1]
GH42 (1): ACLIME_14210 [XMH70427.1]
GH43 (2): ACLIME_10700 [XMH69759.1]; ACLIME_09630 [XMH69555.1]
GH43+GH43 (1): ACLIME_16330 [XMH70846.1]
GH51 (2): ACLIME_10015 [XMH69630.1]; ACLIME_04655 [XMH72231.1]
GH65 (1): ACLIME_08185 [XMH72900.1]
GH78 (2): ACLIME_15050 [XMH70593.1]; ACLIME_13580 [XMH70309.1]
GH95 (1): ACLIME_04645 [XMH72229.1]
GH114 (1): ACLIME_08700 [XMH72998.1]
GH125 (1): ACLIME_14860 [XMH70556.1]
GH127 (2): ACLIME_15340 [XMH70651.1]; ACLIME_00520 (fragment) [XMH71456.1]
GH146 (1): ACLIME_04690 [XMH72238.1]
GH154 (2): ACLIME_17585 [XMH71088.1]; ACLIME_16095 [XMH70800.1]
GHnc (3): ACLIME_10785 [XMH69773.1]; ACLIME_10720 [XMH69761.1]; ACLIME_04550 (fragment) [XMH72210.1]
GT2 (15): ACLIME_12490 [XMH70100.1]; ACLIME_08175 [XMH72898.1]; ACLIME_18635 [XMH71295.1]; ACLIME_08210 [XMH72904.1]; ACLIME_07475 [XMH72761.1]; ACLIME_00415 [XMH71435.1]; ACLIME_09365 [XMH73128.1]; ACLIME_08215 [XMH72905.1]; ACLIME_18955 [XMH71357.1]; ACLIME_09820 [XMH69593.1]; ACLIME_02810 [XMH71886.1]; ACLIME_08165 [XMH72896.1]; ACLIME_07590 [XMH72784.1]; ACLIME_04450 [XMH72190.1]; ACLIME_00440 [XMH71440.1]
GT4 (19): ACLIME_08155 [XMH72894.1]; ACLIME_01720 [XMH71683.1]; ACLIME_09840 [XMH69597.1]; ACLIME_06255 [XMH72529.1]; ACLIME_08160 [XMH72895.1]; ACLIME_05070 [XMH72312.1]; ACLIME_17155 [XMH71002.1]; ACLIME_08320 [XMH72926.1]; ACLIME_08345 [XMH72930.1]; ACLIME_00010 [XMH71360.1]; ACLIME_17915 [XMH71153.1]; ACLIME_09825 [XMH69594.1]; ACLIME_02835 [XMH71891.1]; ACLIME_05670 (GlgA) [XMH72417.1]; ACLIME_04305 [XMH72163.1]; ACLIME_08180 [XMH72899.1]; ACLIME_05085 [XMH72315.1]; ACLIME_09815 [XMH69592.1]; ACLIME_09810 [XMH69591.1]
GT9 (3): ACLIME_17135 [XMH70998.1]; ACLIME_17175 [XMH71006.1]; ACLIME_17145 [XMH71000.1]
GT20 (1): ACLIME_03060 (OtsA) [XMH71932.1]
GT28 (2): ACLIME_17920 [XMH71154.1]; ACLIME_05995 [XMH72477.1]
GT35 (1): ACLIME_03595 (GlgP) [XMH72035.1]
GT39 (1): ACLIME_02015 [XMH71737.1]
GT51 (2): ACLIME_09525 [XMH69536.1]; ACLIME_09530 [XMH69537.1]
GT119 (2): ACLIME_06000 (FtsW) [XMH72478.1]; ACLIME_14080 [XMH70402.1]
GTnc (10): ACLIME_16180 [XMH70817.1]; ACLIME_08300 [XMH72922.1]; ACLIME_05075 [XMH72313.1]; ACLIME_08100 [XMH72883.1]; ACLIME_17150 [XMH71001.1]; ACLIME_09945 [XMH69616.1]; ACLIME_17125 [XMH70996.1]; ACLIME_02820 [XMH71888.1]; ACLIME_05065 [XMH72311.1]; ACLIME_09835 [XMH69596.1]
PL17 (1): ACLIME_14365 [XMH70458.1]
PL33 (2): ACLIME_16100 [XMH70801.1]; ACLIME_17575 [XMH71086.1]
PL42 (1): ACLIME_14265 [XMH70438.1]
PLnc (1): ACLIME_14370 [XMH70459.1]
CE4 (1): ACLIME_18910 [XMH71348.1]
CE7 (1): ACLIME_14315 [XMH70448.1]
CE9 (1): ACLIME_01315 (NagA) [XMH71605.1]
CE14 (1): ACLIME_02350 (McA) [XMH71802.1]
CBM48+GH13 (4): ACLIME_10745 (GlgX) [XMH69766.1]; ACLIME_03605 (GlgX) [XMH72037.1]; ACLIME_03585 (GlgB) [XMH73147.1]; ACLIME_10735 (TreZ) [XMH69764.1]
CBM50 (1): ACLIME_06810 [XMH72631.1]
CBM67+GH78 (1): ACLIME_13505 [XMH70296.1]

Together, these records describe Plantibacter sp. MPB07.